Sulfur metabolism in unclassified Clostridiales 2 (metagenomic species pangenome msp_1189)
Subsystem of Gut microbiome atlas model msp_1189, a genome-scale metabolic model of unclassified Clostridiales 2 (metagenomic species pangenome msp_1189). It holds 3 reactions.
The model file names no subsystems; reactions are grouped by the subsystem or pathway that their identifiers have in BiGG, VMH, KEGG or MetaCyc, so a group may be only a fragment of its pathway.

1. 3'-Phospho-5'-adenylyl sulfate 3'(2')-phosphohydrolase (rxn00360), EC 3.1.3.7
   H2O + 3-phosphoadenylylsulfate -> Phosphate + H+ + APS  (cytosol)

2. Sulfur:oxygen oxidoreductase (rxn00565), EC 1.13.11.18
   H2O + O2 + S -> H+ + Sulfite  (cytosol)

3. Sulfite:oxygen oxidoreductase (rxn00383), EC 1.8.3.1
   H2O + O2 + Sulfite -> H2O2 + Sulfate + H+  (cytosol)